Nitrogen metabolism - Haloprofundus sp. MHR1
KEGG pathway halm00910
Organism: Haloprofundus sp. MHR1 (Prokaryotes > Archaea > Methanobacteriota > Haloprofundus)
Projected from a reference pathway through KEGG orthologs, so not all of it need apply to this organism.
Class: Metabolism > Energy metabolism

Reactions
Nitrite => Ammonia. Ammonia + 2 H2O + 6 Oxidized ferredoxin <=> Nitrite + 6 Reduced ferredoxin + 6 H+ (R00790, EC 1.7.7.1). Catalysed by ferredoxin-nitrite reductase: FCF25_00575.
Ammonia => L-Glutamine. ATP + L-Glutamate + Ammonia <=> ADP + Orthophosphate + L-Glutamine (R00253, EC 6.3.1.2). Catalysed by glutamine synthetase: glnA (FCF25_07810).
L-Glutamine => L-Glutamate. 2 L-Glutamate + 2 Oxidized ferredoxin <=> L-Glutamine + 2-Oxoglutarate + 2 Reduced ferredoxin + 2 H+ (R00021, EC 1.4.7.1). Catalysed by glutamate synthase (ferredoxin): gltB (FCF25_11350).
L-Glutamate <=> Ammonia. L-Glutamate + NAD+ + H2O <=> 2-Oxoglutarate + Ammonia + NADH + H+ (R00243, EC 1.4.1.3). Catalysed by glutamate dehydrogenase (NAD(P)+): FCF25_13615, FCF25_13625.
L-Glutamate <=> Ammonia. L-Glutamate + NADP+ + H2O <=> 2-Oxoglutarate + Ammonia + NADPH + H+ (R00248, EC 1.4.1.3). Catalysed by glutamate dehydrogenase (NAD(P)+): FCF25_13615, FCF25_13625.
CO2 => HCO3-. HCO3- + H+ <=> CO2 + H2O (R10092, EC 4.2.1.1). Catalysed by carbonic anhydrase: FCF25_14095.
